# Predicted complex AQR-CENATAC-COIL-DDX23 and others
Organism: Homo sapiens
Complex Portal accession: CPX-26195

Components:
GEMIN2 (Gem-associated protein 2, UniProt O14893)
AQR (RNA helicase aquarius, UniProt O60306)
COIL (Coilin, UniProt P38432)
PCP4 (Calmodulin regulator protein PCP4, UniProt P48539)
RAB8A (Ras-related protein Rab-8A, UniProt P61006)
TXNL4A (Thioredoxin-like protein 4A, UniProt P83876)
SF3B3 (Splicing factor 3B subunit 3, UniProt Q15393)
CENATAC (Centrosomal AT-AC splicing factor, UniProt Q86UT8)
DDX23 (Probable ATP-dependent RNA helicase DDX23, UniProt Q9BUQ8)

Evidence: machine learning method evidence used in automatic assertion (ECO:0008004)